Cytoskeleton organisation > microtubular network > microtubule Tubulin heterodimer formation > Augmin gamma-Tubulin Ring Complex recruiting complex > component AUG8
Vaccinium macrocarpon, MapMan bin assignment (PLAZA 5.0)

Identifier: 20.1.2.2.8
Parent bin: Cytoskeleton organisation > microtubular network > microtubule Tubulin heterodimer formation > Augmin gamma-Tubulin Ring Complex recruiting complex

Genes assigned to this bin (1):
- vmacro16783
